Organism: Duganella aquatilis. Proteins placed by automatic annotation (unreviewed entries).

Member: dTDP-4-dehydrorhamnose 3,5-epimerase (EC 5.1.3.13). Genes: rfbC (GJ698_19370, A0A844CZJ8)
  dTDP-4-dehydro-6-deoxy-alpha-D-glucose = dTDP-4-dehydro-beta-L-rhamnose [RHEA:16969]
Member: dTDP-4-dehydrorhamnose reductase (EC 1.1.1.133). Genes: rfbD (GJ698_19375, A0A844D2B1)
  dTDP-beta-L-rhamnose + NADP(+) = dTDP-4-dehydro-beta-L-rhamnose + NADPH + H(+) [RHEA:21796]

Pathway: dTDP-L-rhamnose biosynthesis (carbohydrate biosynthesis) in Duganella aquatilis.
